Murein Recycling in Bacillus aurantiacus DSM 18675
Subsystem of EMBL GEMs Bacillus aurantiacus DSM 18675, a genome-scale metabolic model of Bacillus aurantiacus DSM 18675. It holds 23 reactions and 10 genes.
The model file names no subsystems; reactions are grouped by the subsystem or pathway that their identifiers have in BiGG, VMH, KEGG or MetaCyc, so a group may be only a fragment of its pathway.

1. Murein D,D-endopeptidase (murein5px4p) (periplasm)
   H2O + Two disacharide linked murein units, pentapeptide crosslinked tetrapeptide (A2pm->D-ala) (middle of chain) => Two linked disacharide pentapeptide and tetrapeptide murein units (uncrosslinked, middle of chain)  (periplasm)
   Genes: WP_051314730.1

2. Murein D,D-endopeptidase (murein4px4px4p) (periplasm)
   H2O + Three disacharide linked murein units (tetrapeptide crosslinked tetrapeptide (A2pm->D-ala) & tetrapeptide corsslinked tetrapeptide (A2pm->D-ala)) (middle of chain) => Three disacharide linked murein units (tetrapeptide crosslinked tetrapeptide (A2pm->D-ala), one uncrosslinked tetrapaptide) (middle of chain)  (periplasm)
   Genes: WP_051314730.1

3. Murein lytic transglycosylase (murein4px4p4p) (periplasm)
   Three disacharide linked murein units (tetrapeptide crosslinked tetrapeptide (A2pm->D-ala), one uncrosslinked tetrapaptide) (middle of chain) => N-Acetyl-D-glucosamine(anhydrous)N-Acetylmuramyl-tetrapeptide + Two disacharide linked murein units, tetrapeptide corsslinked tetrapeptide (A2pm->D-ala) (middle of chain)  (periplasm)
   Genes: WP_084405710.1

4. N-Acetyl-D-glucosamine(anhydrous)N-Acetylmuramyl-tetrapeptide amidase (periplasm)
   N-Acetyl-D-glucosamine(anhydrous)N-Acetylmuramyl-tetrapeptide + H2O => L-alanine-D-glutamate-meso-2,6-diaminoheptanedioate-D-alanine + N-Acetyl-D-glucosamine(anhydrous)N-Acetylmuramic acid  (periplasm)
   Genes: WP_026691557.1

5. GlcNAc-anhMurNAc transport in via proton symport (periplasm)
   N-Acetyl-D-glucosamine(anhydrous)N-Acetylmuramic acid [periplasm] + H+ [periplasm] => N-Acetyl-D-glucosamine(anhydrous)N-Acetylmuramic acid [cytosol] + H+ [cytosol]

6. N-Acetyl-D-glucosamine(anhydrous)N-Acetylmuramyl beta -1,4-N-acetylglucosaminidase
   N-Acetyl-D-glucosamine(anhydrous)N-Acetylmuramic acid + H2O => N-Acetyl-D-glucosamine + 1,6-anhydrous-N-Acetylmuramate  (cytosol)
   Genes: WP_026691306.1

7. N-acetylglucosamine kinase, EC 2.7.1.59
   N-Acetyl-D-glucosamine + ATP => N-Acetyl-D-glucosamine 6-phosphate + ADP + H+  (cytosol)

8. 1,6-anhydrous-N-Acetylmuramate kinase
   1,6-anhydrous-N-Acetylmuramate + ATP + H2O => N-acetylmuramate 6-phosphate + ADP + H+  (cytosol)
   Genes: WP_026691310.1

9. N-Acetyl-D-glucosamine(anhydrous)N-Acetylmuramyl-tetrapeptide L,D-carboxypeptidase (periplasmic)
   N-Acetyl-D-glucosamine(anhydrous)N-Acetylmuramyl-tetrapeptide + H2O => D-Alanine + N-Acetyl-D-glucosamine(anhydrous)N-Acetylmuramyl-tripeptide  (periplasm)

10. GlcNAc-anhMurNAc tripeptide transport in via proton symport (periplasm)
   N-Acetyl-D-glucosamine(anhydrous)N-Acetylmuramyl-tripeptide [periplasm] + H+ [periplasm] => N-Acetyl-D-glucosamine(anhydrous)N-Acetylmuramyl-tripeptide [cytosol] + H+ [cytosol]

11. N-Acetyl-D-glucosamine(anhydrous)N-Acetylmuramyl-tripeptide amidase
   N-Acetyl-D-glucosamine(anhydrous)N-Acetylmuramyl-tripeptide + H2O => L-alanine-D-glutamate-meso-2,6-diaminoheptanedioate + N-Acetyl-D-glucosamine(anhydrous)N-Acetylmuramic acid  (cytosol)
   Genes: WP_026691557.1

12. L-alanyl-gamma-D-glutamyl-meso-diaminopimelate hydrolase
   L-alanine-D-glutamate-meso-2,6-diaminoheptanedioate + H2O => Meso-2,6-Diaminoheptanedioate + L-alanine-D-glutamate  (cytosol)

13. L-alanyl-gamma-glutamate epimerase, EC 5.1.1.20
   L-alanine-D-glutamate <=> L-alanine-L-glutamate  (cytosol)

14. L-alanyl-gamma-L-glutamate peptidase, EC 3.4.13.18
   L-alanine-L-glutamate + H2O => L-Alanine + L-Glutamate  (cytosol)
   Genes: WP_026689354.1

15. UDP-N-acetylmuramate:L-alanyl-gamma-D-glutamyl-meso-diaminopimelate ligase
   L-alanine-D-glutamate-meso-2,6-diaminoheptanedioate + ATP + UDP-N-acetylmuramate => ADP + H+ + Phosphate + UDP-N-acetylmuramoyl-L-alanyl-D-gamma-glutamyl-meso-2,6-diaminopimelate  (cytosol)

16. N-Acetyl-D-glucosamine(anhydrous)N-Acetylmuramyl-tripeptide beta -1,4-N-acetylglucosaminidase
   N-Acetyl-D-glucosamine(anhydrous)N-Acetylmuramyl-tripeptide + H2O => N-Acetyl-D-glucosamine + 1,6-anhydrous-N-Acetylmuramyl-tripeptide  (cytosol)
   Genes: WP_026691306.1

17. Anhydrous-N-Acetylmuramyl-tripeptide amidase
   1,6-anhydrous-N-Acetylmuramyl-tripeptide + H2O => L-alanine-D-glutamate-meso-2,6-diaminoheptanedioate + 1,6-anhydrous-N-Acetylmuramate  (cytosol)
   Genes: WP_026691557.1

18. Murein D,D-endopeptidase (murein4px4p) (periplasm)
   H2O + Two disacharide linked murein units, tetrapeptide corsslinked tetrapeptide (A2pm->D-ala) (middle of chain) => Two linked disacharide tetrapeptide murein units (uncrosslinked, middle of chain)  (periplasm)
   Genes: WP_051314730.1

19. Murein lytic transglycosylase (murein4p4p) (periplasm)
   Two linked disacharide tetrapeptide murein units (uncrosslinked, middle of chain) => 2 N-Acetyl-D-glucosamine(anhydrous)N-Acetylmuramyl-tetrapeptide  (periplasm)
   Genes: WP_084405710.1

20. Murein L,D-endopeptidase (murein3px3p) (periplasm)
   H2O + Two disacharide linked murein units, tripeptide crosslinked tripeptide (A2pm->A2pm) (middle of chain) => Two linked disacharide tripeptide murein units (uncrosslinked, middle of chain)  (periplasm)
   Genes: WP_026689838.1 or WP_026689852.1 or WP_026690671.1 or WP_084405870.1

21. Murein lytic transglycosylase (murein3p3p) (periplasm)
   Two linked disacharide tripeptide murein units (uncrosslinked, middle of chain) => 2 N-Acetyl-D-glucosamine(anhydrous)N-Acetylmuramyl-tripeptide  (periplasm)
   Genes: WP_084405710.1

22. Murein L,D-endopeptidase (murein5px3p) (periplasm)
   H2O + Two disacharide linked murein units, pentapeptide corsslinked tripeptide (A2pm->A2pm) (middle of chain) => Two linked disacharide pentapeptide and tripeptide murein units (uncrosslinked, middle of chain)  (periplasm)
   Genes: WP_026689838.1 or WP_026689852.1 or WP_026690671.1 or WP_084405870.1

23. Murein lytic transglycosylase (murein4p3p) (periplasm)
   Two linked disacharide tetrapeptide and tripeptide murein units (uncrosslinked, middle of chain) => N-Acetyl-D-glucosamine(anhydrous)N-Acetylmuramyl-tripeptide + N-Acetyl-D-glucosamine(anhydrous)N-Acetylmuramyl-tetrapeptide  (periplasm)
   Genes: WP_084405710.1